LOX
Organism: Homo sapiens
Evidence: text mining, prediction, high-throughput screens or automatic expansion of pathway diagrams; not curated as such by hand
Identifier: P28300
Protein name: Protein-lysine 6-oxidase

Text-mined or predicted regulation:
1. DNMT1 (DNA (cytosine-5)-methyltransferase 1) induces transcription of LOX [ExTRI; PMID 21148317]
2. FLI1 (Friend leukemia integration 1 transcription factor) induces transcription of LOX [ExTRI; PMID 21148317]
3. FOSB+JUN complex induces transcription of LOX [ExTRI; PMID 19583806]
4. FOSB+JUNB complex induces transcription of LOX [ExTRI; PMID 19583806]
5. FOSB+JUND complex induces transcription of LOX [ExTRI; PMID 19583806]
6. FOSL1+JUN complex induces transcription of LOX [ExTRI; PMID 19583806]
7. FOSL1+JUNB complex induces transcription of LOX [ExTRI; PMID 19583806]
8. FOSL1+JUND complex induces transcription of LOX [ExTRI; PMID 19583806]
9. FOSL2+JUN complex induces transcription of LOX [ExTRI; PMID 19583806]
10. FOSL2+JUNB complex induces transcription of LOX [ExTRI; PMID 19583806]
11. FOSL2+JUND complex induces transcription of LOX [ExTRI; PMID 19583806]
12. FOS+JUN complex induces transcription of LOX [ExTRI; PMID 19583806]
13. FOS+JUNB complex induces transcription of LOX [ExTRI; PMID 19583806]
14. FOS+JUND complex induces transcription of LOX [ExTRI; PMID 19583806]
15. HIF3A (Hypoxia-inducible factor 3-alpha) represses transcription of LOX [ExTRI, GEREDB; PMID 19694616]
16. HMGA2 (High mobility group protein HMGI-C) induces transcription of LOX [ExTRI; PMID 23975428]
17. JUN complex induces transcription of LOX [ExTRI; PMID 19583806]
18. JUNB complex induces transcription of LOX [ExTRI; PMID 19583806]
19. JUNB+JUND complex induces transcription of LOX [ExTRI; PMID 19583806]
20. JUND complex induces transcription of LOX [ExTRI; PMID 19583806]
21. JUN+JUNB complex induces transcription of LOX [ExTRI; PMID 19583806]
22. JUN+JUND complex induces transcription of LOX [ExTRI; PMID 19583806]
23. MYBL2 (Myb-related protein B) induces transcription of LOX [ExTRI; PMID 10643973]
24. NFKB1 complex induces transcription of LOX [ExTRI; PMID 19583806]
25. NFKB1+NFKB2 complex induces transcription of LOX [ExTRI; PMID 19583806]
26. NFKB1+REL complex induces transcription of LOX [ExTRI; PMID 19583806]
27. NFKB1+RELA complex induces transcription of LOX [ExTRI; PMID 19583806]
28. NFKB1+RELB complex induces transcription of LOX [ExTRI; PMID 19583806]
29. NFKB2 complex induces transcription of LOX [ExTRI; PMID 19583806]
30. NFKB2+REL complex induces transcription of LOX [ExTRI; PMID 19583806]
31. NFKB2+RELA complex induces transcription of LOX [ExTRI; PMID 19583806]
32. NFKB2+RELB complex induces transcription of LOX [ExTRI; PMID 19583806]
33. REL complex induces transcription of LOX [ExTRI; PMID 19583806]
34. RELA complex induces transcription of LOX [ExTRI; PMID 19583806]
35. RELA+RELB complex induces transcription of LOX [ExTRI; PMID 19583806]
36. RELB complex induces transcription of LOX [ExTRI; PMID 19583806]
37. REL+RELA complex induces transcription of LOX [ExTRI; PMID 19583806]
38. REL+RELB complex induces transcription of LOX [ExTRI; PMID 19583806]
39. TP53 (Cellular tumor antigen p53) induces transcription of LOX [ExTRI; PMID 17018618]
40. Transcription factors without a cited paper, each regulates transcription of LOX: ATF4, CXXC4 [ReMap, DoRothEA confidence D]; CEBPA, CTCF, EGR1, ESR1 [PAZAR, DoRothEA confidence D]; ETV4, SP1 [RegNetwork, TRED, DoRothEA confidence D]; FOS, GATA2 [ENCODE-distal, PAZAR, DoRothEA confidence D]; JUN [ENCODE-distal, RegNetwork, TRED, DoRothEA confidence D]